Isoleucine, leucine, valine biosynthesis in Aeoliella mucimassa Pan181

Genome GCF_007748035.1 (Planctomycetota); 10 of 11 orthologous groups present.

- IlvB, Acetolactate synthase large subunit (COG0028; EC 2.2.1.6): Pan181_RS23480 (WP_145250976.1, 590 aa)
- IlvH, Acetolactate synthase small subunit (COG0440; EC 2.2.1.6): Pan181_RS23340 (WP_145250919.1, 178 aa)
- IlvC, Ketol-acid reductoisomerase (COG0059; EC 1.1.1.86): Pan181_RS23345 (WP_145250922.1, 345 aa)
- IlvD, Dihydroxyacid dehydratase (COG0129; EC 4.2.1.9): Pan181_RS05405 (WP_145245863.1, 560 aa)
- LeuA, Isopropylmalate synthase (COG0119; EC 2.3.3.13): Pan181_RS06960 (WP_145246141.1, 515 aa), Pan181_RS19745 (WP_145249361.1, 522 aa)
- LeuC, 3-isopropylmalate dehydratase large subunit (COG0065; EC 4.2.1.33): Pan181_RS09610 (WP_145246617.1, 466 aa)
- LeuD, 3-isopropylmalate dehydratase small subunit (COG0066; EC 4.2.1.33): Pan181_RS09615 (WP_145246618.1, 195 aa)
- IlvE, Branched-chain amino acid aminotransferase (COG0115; EC 2.6.1.42): Pan181_RS08860 (WP_145246482.1, 300 aa), Pan181_RS18850 (WP_145249049.1, 285 aa), Pan181_RS23395 (WP_145250940.1, 298 aa)
- AspB, Alanine aminotransferase (COG0436; EC 2.6.1.2): Pan181_RS09920 (WP_145246673.1, 369 aa), Pan181_RS23455 (WP_145250961.1, 410 aa), Pan181_RS24000 (WP_145251241.1, 412 aa)
- TyrB, Aromatic amino acid transferase (COG1448; EC 2.6.1.57): Pan181_RS02470 (WP_145245326.1, 397 aa)
Not found in this genome: IlvA (COG1171)
